A KEGG organism pathway
Organism: Streptomyces tendae (Prokaryotes > Bacteria > Actinomycetota > Streptomyces)
Derived from the reference map by orthology, which does not show that the pathway is active here.
Only part of this genome's gene assignments is listed here.

Reaction sequence 1
Step 1: Pimeloyl-[acyl-carrier protein] => 8-Amino-7-oxononanoate. Pimeloyl-[acyl-carrier protein] + L-Alanine <=> 8-Amino-7-oxononanoate + Acyl-carrier protein + CO2 (R10124, EC 2.3.1.47). Catalysed by 8-amino-7-oxononanoate synthase: F3L20_11455.
Step 2: New starting compound: Pimeloyl-CoA => 8-Amino-7-oxononanoate. Pimeloyl-CoA + L-Alanine <=> 8-Amino-7-oxononanoate + CoA + CO2 (R03210, EC 2.3.1.47). Catalysed by 8-amino-7-oxononanoate synthase: F3L20_11455.
Step 3: 8-Amino-7-oxononanoate => 7,8-Diaminononanoate. S-Adenosyl-L-methionine + 8-Amino-7-oxononanoate <=> S-Adenosyl-4-methylthio-2-oxobutanoate + 7,8-Diaminononanoate (R03231, EC 2.6.1.62). Catalysed by adenosylmethionine---8-amino-7-oxononanoate aminotransferase: F3L20_11445.
Step 4: 7,8-Diaminononanoate => Dethiobiotin. ATP + 7,8-Diaminononanoate + CO2 <=> ADP + Orthophosphate + Dethiobiotin (R03182, EC 6.3.3.3). Catalysed by dethiobiotin synthetase: bioD (F3L20_11440).
Step 5: Dethiobiotin => Biotin. Dethiobiotin + Sulfur donor + 2 S-Adenosyl-L-methionine + 2 e- + 2 H+ <=> Biotin + 2 L-Methionine + 2 5'-Deoxyadenosine (R01078, EC 2.8.1.6). Catalysed by biotin synthase: bioB (F3L20_11450).

Further reactions
* 3-Ketoglutaryl-[acp] methyl ester => 3-Hydroxyglutaryl-[acp] methyl ester. 3-Ketoglutaryl-[acp] methyl ester + NADPH + H+ <=> 3-Hydroxyglutaryl-[acp] methyl ester + NADP+ (R10116, EC 1.1.1.100). Catalysed by 3-oxoacyl-[acyl-carrier protein] reductase: F3L20_02610, F3L20_11100.
* 3-Ketopimeloyl-[acp] methyl ester => 3-Hydroxypimeloyl-[acp] methyl ester. 3-Ketopimeloyl-[acp] methyl ester + NADPH + H+ <=> 3-Hydroxypimeloyl-[acp] methyl ester + NADP+ (R10120, EC 1.1.1.100). Catalysed by 3-oxoacyl-[acyl-carrier protein] reductase: F3L20_02610, F3L20_11100.
* 8-Amino-7-(carboxyamino)nonanoate => Dethiobiotin. 8-Amino-7-(carboxyamino)nonanoate + ATP <=> Dethiobiotin + ADP + Orthophosphate (R12934, EC 6.3.3.3). Catalysed by dethiobiotin synthetase: bioD.

The pathway described above: Biotin metabolism - Streptomyces tendae
KEGG pathway stee00780
Class: Metabolism > Metabolism of cofactors and vitamins

Modules complete in this genome
* Biotin biosynthesis, pimeloyl-ACP/CoA => biotin (M00123)
